Medicarpin biosynthesis

Organism: Citrus sinensis
Source: Plant Reactome R-CSI-1119453; GO: flavonoid phytoalexin biosynthetic process (GO:0009716)

Inferred computationally, by protein orthology, from the curated rice pathway; names of forms and residue numbers follow that pathway's proteins.

Parent pathway: Secondary metabolism

Steps:

(1) 2-hydroxyformononetin+NADPH->(-)-vestitone+NADP+
Reaction: 2-hydroxyformononetin + NADPH + H+ => (-)-vestitone + NADP+
Takes place in: cytosol
Catalyst: orange1.1g021470m, 2'-hydroxyisoflavone reductase activity (EC 1.3.1.45)

Members (1): orange1.1g021470m